Pentose phosphate pathway in Clostridium homopropionicum DSM 5847
Subsystem of EMBL GEMs Clostridium homopropionicum DSM 5847, a genome-scale metabolic model of Clostridium homopropionicum DSM 5847. It holds 8 reactions and 8 genes.
The model file names no subsystems; reactions are grouped by the subsystem or pathway that their identifiers have in BiGG, VMH, KEGG or MetaCyc, so a group may be only a fragment of its pathway.

reaction | equation | compartment | EC | gene rule | PMID
G6PI: Glucose 6 phosphate isomerase | D-Glucose 6-phosphate <=> Beta D glucose 6 phosphate | cytosol | 5.3.1.9 | WP_052222634.1 | -
RPI: Ribose-5-phosphate isomerase | Alpha-D-Ribose 5-phosphate <=> D-Ribulose 5-phosphate | cytosol | 5.3.1.6 | WP_052222715.1 | -
RPE: Ribulose 5-phosphate 3-epimerase | D-Ribulose 5-phosphate <=> D-Xylulose 5-phosphate | cytosol | 5.1.3.1 | WP_052220697.1 | -
TKT1: Transketolase | Alpha-D-Ribose 5-phosphate + D-Xylulose 5-phosphate <=> Glyceraldehyde 3-phosphate + Sedoheptulose 7-phosphate | cytosol | 2.2.1.1 | WP_052221261.1 and WP_052221262.1 | -
TALA: Transaldolase | Glyceraldehyde 3-phosphate + Sedoheptulose 7-phosphate <=> D-Erythrose 4-phosphate + D-Fructose 6-phosphate | cytosol | 2.2.1.2 | WP_052221994.1 | -
FBA3: Sedoheptulose 1,7-bisphosphate D-glyceraldehyde-3-phosphate-lyase | Sedoheptulose 1,7-bisphosphate <=> Dihydroxyacetone phosphate + D-Erythrose 4-phosphate | cytosol | 4.1.2.13 | WP_052221779.1 | -
TKT2: Transketolase | D-Erythrose 4-phosphate + D-Xylulose 5-phosphate <=> D-Fructose 6-phosphate + Glyceraldehyde 3-phosphate | cytosol | 2.2.1.1 | WP_052221261.1 and WP_052221262.1 | -
PFK_3: Phosphofructokinase (s7p) | ATP + Sedoheptulose 7-phosphate => ADP + H+ + Sedoheptulose 1,7-bisphosphate | cytosol | 2.7.1.11 | WP_052221237.1 | -

Genes: WP_052221779.1, WP_052222634.1, WP_052221237.1, WP_052220697.1, WP_052222715.1, WP_052221994.1, WP_052221261.1, WP_052221262.1